Pathway: Nucleotide excision repair - Algoriphagus sp. NBT04N3
KEGG pathway algo03420
Organism: Algoriphagus sp. NBT04N3 (Prokaryotes > Bacteria > Bacteroidota > Algoriphagus)
Genes are placed on KEGG's reference pathway by orthology. The organism may not use every step.
Class: Genetic Information Processing > Replication and repair

## Genes
  mfd (GYM62_18590): transcription-repair coupling factor [K03723; EC 5.6.2.4]
  uvrA (GYM62_19105): excinuclease ABC subunit UvrA [K03701]
  uvrA (GYM62_19160): excinuclease ABC subunit UvrA [K03701]
  uvrB (GYM62_16170): excinuclease ABC subunit UvrB [K03702]
  GYM62_15805: excinuclease ABC subunit
